Organism: Caenorhabditis elegans
EC: 1.4.3.5

## Reactions catalysed
Pyridoxamine + Water + Oxygen => Pyridoxal + Ammonia + Hydrogen peroxide
Pyridoxine + Oxygen <= Pyridoxal + Hydrogen peroxide
Pyridoxamine 5'-phosphate + Water + Oxygen => Pyridoxal 5'-phosphate + Ammonia + Hydrogen peroxide
Pyridoxine 5'-phosphate + Oxygen <= Pyridoxal 5'-phosphate + Hydrogen peroxide

## Function
Catalyzes the oxidation of either pyridoxine 5'-phosphate (PNP) or pyridoxamine 5'-phosphate (PMP) into pyridoxal 5'-phosphate (PLP).

Enzyme or complex: Pyridoxine-5'-phosphate oxidase (Putative pyridoxamine 5'-phosphate oxidase, F57B9.1, UniProt Q20939)